Pathway: Pinene, camphor and geraniol degradation - Kaustia mangrovi
KEGG pathway kmn00907
Organism: Kaustia mangrovi (Prokaryotes > Bacteria > Alphaproteobacteria > Kaustia)
Projected from a reference pathway through KEGG orthologs, so not all of it need apply to this organism.
Class: Metabolism > Metabolism of terpenoids and polyketides

## Reactions
  3-Hydroxy-3-(4-methylpent-3-en-1-yl)glutaryl-CoA => 7-Methyl-3-oxo-6-octenoyl-CoA. 3-Hydroxy-3-(4-methylpent-3-en-1-yl)glutaryl-CoA <=> 7-Methyl-3-oxo-6-octenoyl-CoA + Acetate (R08090, EC 4.1.3.4). Catalysed by hydroxymethylglutaryl-CoA lyase: HW532_19335.
  (2E)-5-Methylhexa-2,4-dienoyl-CoA => 3-Hydroxy-5-methylhex-4-enoyl-CoA. (2E)-5-Methylhexa-2,4-dienoyl-CoA + H2O <=> 3-Hydroxy-5-methylhex-4-enoyl-CoA (R08093, EC 4.2.1.17). Catalysed by enoyl-CoA hydratase: HW532_12185; 3-hydroxyacyl-CoA dehydrogenase / enoyl-CoA hydratase / 3-hydroxybutyryl-CoA epimerase: HW532_01080.
  3-Hydroxy-5-methylhex-4-enoyl-CoA => 5-Methyl-3-oxo-4-hexenoyl-CoA. 3-Hydroxy-5-methylhex-4-enoyl-CoA + NAD+ <=> 5-Methyl-3-oxo-4-hexenoyl-CoA + NADH + H+ (R08094, EC 1.1.1.35). Catalysed by 3-hydroxyacyl-CoA dehydrogenase / enoyl-CoA hydratase / 3-hydroxybutyryl-CoA epimerase: HW532_01080.
  cis-2-Methyl-5-isopropylhexa-2,5-dienoyl-CoA => 3-Hydroxy-2,6-dimethyl-5-methylene-heptanoyl-CoA. cis-2-Methyl-5-isopropylhexa-2,5-dienoyl-CoA + H2O <=> 3-Hydroxy-2,6-dimethyl-5-methylene-heptanoyl-CoA (R06411, EC 4.2.1.17). Catalysed by enoyl-CoA hydratase: HW532_12185; 3-hydroxyacyl-CoA dehydrogenase / enoyl-CoA hydratase / 3-hydroxybutyryl-CoA epimerase: HW532_01080.
  trans-2-Methyl-5-isopropylhexa-2,5-dienoyl-CoA => 3-Hydroxy-2,6-dimethyl-5-methylene-heptanoyl-CoA. trans-2-Methyl-5-isopropylhexa-2,5-dienoyl-CoA + H2O <=> 3-Hydroxy-2,6-dimethyl-5-methylene-heptanoyl-CoA (R06412, EC 4.2.1.17). Catalysed by enoyl-CoA hydratase: HW532_12185; 3-hydroxyacyl-CoA dehydrogenase / enoyl-CoA hydratase / 3-hydroxybutyryl-CoA epimerase: HW532_01080.
